One subsystem of 1307414.3 (emmamglass/ProbioticsAndWomensHealth), a genome-scale metabolic model of Vibrio injensis: 3 reactions and 3 genes.
The model file names no subsystems; reactions are grouped by the subsystem or pathway that their identifiers have in BiGG, VMH, KEGG or MetaCyc, so a group may be only a fragment of its pathway.
Gene identifiers with a prefix, such as vfl:AL536_15050, appear to be sequence matches in KEGG and can belong to other species.

1. Acyl-Coa Oxidase, EC 1.3.3.6
   Myristoyl-CoA + O2 → H2O2 + (2E)-Tetradecenoyl-CoA  (cytosol)
   Genes: vfl:AL536_15050 or vfu:vfu_A02313 or vfl:AL536_09270

2. Acyl-Coa Oxidase, EC 1.3.3.6
   O2 + Palmitoyl-CoA → H2O2 + (2E)-Hexadecenoyl-CoA  (cytosol)
   Genes: vfl:AL536_15050 or vfu:vfu_A02313 or vfl:AL536_09270

3. Acyl-Coa Oxidase, EC 1.3.3.6
   Hexanoyl-CoA + O2 → H2O2 + (2E)-Hexenoyl-CoA  (cytosol)
   Genes: vfl:AL536_15050 or vfu:vfu_A02313 or vfl:AL536_09270

Genes: vfl:AL536_15050, vfu:vfu_A02313, vfl:AL536_09270

Subsystem: fatty acid beta-oxidation II (peroxisome)